O-Antigen repeat unit biosynthesis - Microcella daejeonensis
KEGG pathway mdb00542
Organism: Microcella daejeonensis (Prokaryotes > Bacteria > Actinomycetota > Microcella)
Projected from a reference pathway through KEGG orthologs, so not all of it need apply to this organism.
Class: Metabolism > Glycan biosynthesis and metabolism

O-antigen is a repetitive glycan polymer synthesized as the most variable part in the lipopolysaccharide (LPS) biosynthesis (map00541). Structural diversity of O-antigen repeat units results from genetic diversity as summarized here for completely sequenced Escherichia coli genomes, many of which are for pathogenic strains.

Genes:
OVN18_10300: MraY family glycosyltransferase [K02851; EC 2.7.8.33, 2.7.8.35]
